Organism: Paractinoplanes brasiliensis. Proteins placed by automatic annotation (unreviewed entries).

Member: coproporphyrinogen III oxidase (coproporphyrin-forming) (EC 1.3.3.15). Genes: C8E87_4607 (A0A4R6JX27)
  coproporphyrinogen III + 3 O2 = coproporphyrin III + 3 H2O2 [RHEA:43436]
Member: coproporphyrin ferrochelatase (EC 4.99.1.9). Genes: cpfC (C8E87_1169, A0A4V3C7H4)
  Fe-coproporphyrin III + 2 H(+) = coproporphyrin III + Fe(2+) [RHEA:49572]

Pathway: protoheme biosynthesis (porphyrin-containing compound metabolism) in Paractinoplanes brasiliensis.
